One subsystem of EMBL GEMs Tropicibacter naphthalenivorans DSM 19561, a genome-scale metabolic model of Tropicibacter naphthalenivorans DSM 19561: 9 reactions and 13 genes.
The model file names no subsystems; reactions are grouped by the subsystem or pathway that their identifiers have in BiGG, VMH, KEGG or MetaCyc, so a group may be only a fragment of its pathway.

1. Acetate kinase, EC 2.7.2.15
   Acetate + ATP <=> Acetyl phosphate + ADP  (cytosol)

2. Phosphotransacetylase, EC 2.3.1.8
   Acetyl-CoA + Phosphate <=> Acetyl phosphate + CoA  (cytosol)
   Genes: WP_058247945.1

3. Acetyl-CoA synthetase, EC 6.2.1.1
   Acetate + ATP + CoA => Acetyl-CoA + AMP + Diphosphate  (cytosol)
   Genes: WP_058248529.1 or (WP_058246978.1 and WP_058248379.1)

4. D-Lactaldehyde NAD+ oxidoreductase (glutathione-formylating)
   Reduced glutathione + D-Lactaldehyde + NAD+ <=> H+ + (R)-S-Lactoylglutathione + NADH  (cytosol)
   Genes: WP_058247769.1

5. Oxaloacetate decarboxylase, EC 4.1.1.3
   H+ + Oxaloacetate => CO2 + Pyruvate  (cytosol)
   Genes: WP_058247144.1 or WP_058248531.1

6. Pyruvate flavodoxin oxidoreductase, EC 1.2.7.-, 1.2.7.1
   CoA + H+ + Pyruvate + Flavodoxin (oxidized) - obsolete => Acetyl-CoA + CO2 + Flavodoxin (reduced) - obsolete  (cytosol)
   Genes: WP_058245869.1 and WP_058246243.1

7. Pyruvate decarboxylase, EC 4.1.1.1
   H+ + Pyruvate => Acetaldehyde + CO2  (cytosol)
   Genes: WP_058248765.1

8. Alcohol dehydrogenase  reverse rxn  acetaldehyde   ethanol, EC 1.1.1.71
   Acetaldehyde + H+ + NADH => Ethanol + NAD+  (cytosol)
   Genes: WP_058247239.1 or WP_058248121.1

9. Alcohol dehydrogenase (ethanol), EC 1.1.1.71
   Ethanol + NAD+ <=> Acetaldehyde + H+ + NADH  (cytosol)
   Genes: WP_058247239.1 or WP_058247546.1 or WP_058247769.1 or WP_058248121.1

Genes: WP_058248529.1, WP_058246978.1, WP_058248379.1, WP_058247239.1, WP_058248121.1, WP_058247546.1, WP_058247769.1, WP_058247144.1, WP_058248531.1, WP_058245869.1, WP_058246243.1, WP_058247945.1, WP_058248765.1

Subsystem: Pyruvate metabolism